Siroheme biosynthesis in Solimonas aquatica

Class: Porphyrin-containing compound metabolism. Proteins placed by automatic annotation (unreviewed entries).

Sub-pathway: precorrin-2 from uroporphyrinogen III
Step 1 of 1: uroporphyrinogen-III C-methyltransferase (EC 2.1.1.107); sirohydrochlorin ferrochelatase (EC 4.99.1.4); precorrin-2 dehydrogenase (EC 1.3.1.76). Genes: cysG (SAMN04488038_101470, A0A1H9AN58)
  uroporphyrinogen III + 2 S-adenosyl-L-methionine = precorrin-2 + 2 S-adenosyl-L-homocysteine + H(+) [RHEA:32459]
  siroheme + 2 H(+) = sirohydrochlorin + Fe(2+) [RHEA:24360]
  precorrin-2 + NAD(+) = sirohydrochlorin + NADH + 2 H(+) [RHEA:15613]
